# One carbon pool by folate - Neomicrococcus aestuarii
KEGG pathway nae00670
Organism: Neomicrococcus aestuarii (Prokaryotes > Bacteria > Actinomycetota > Neomicrococcus)
Derived from the reference map by orthology, which does not show that the pathway is active here.
Class: Metabolism > Metabolism of cofactors and vitamins

## C1-unit interconversion, prokaryotes (module M00140, complete in this genome)
1) Tetrahydrofolate <=> 5,10-Methylenetetrahydrofolate. 5,10-Methylenetetrahydrofolate + Glycine + H2O <=> Tetrahydrofolate + L-Serine (R00945, EC 2.1.2.1). Catalysed by glycine hydroxymethyltransferase: BHE16_05535, BHE16_08830.
2) 5,10-Methylenetetrahydrofolate <=> 5,10-Methenyltetrahydrofolate. 5,10-Methylenetetrahydrofolate + NADP+ <=> 5,10-Methenyltetrahydrofolate + NADPH (R01220, EC 1.5.1.5). Catalysed by methylenetetrahydrofolate dehydrogenase (NADP+) / methenyltetrahydrofolate cyclohydrolase: BHE16_05530.
3) 5,10-Methenyltetrahydrofolate <=> 10-Formyltetrahydrofolate. 5,10-Methenyltetrahydrofolate + H2O <=> 10-Formyltetrahydrofolate + H+ (R01655, EC 3.5.4.9). Catalysed by methylenetetrahydrofolate dehydrogenase (NADP+) / methenyltetrahydrofolate cyclohydrolase: BHE16_05530.
4) 10-Formyltetrahydrofolate <=> Tetrahydrofolate. Tetrahydrofolate + Formate + ATP <=> ADP + Orthophosphate + 10-Formyltetrahydrofolate (R00943, EC 6.3.4.3). Catalysed by formate--tetrahydrofolate ligase: BHE16_08335.

## Betaine biosynthesis, choline => betaine (module M00555, complete in this genome)
1) Choline => Betaine aldehyde. Choline + Oxygen <=> Betaine aldehyde + Hydrogen peroxide (R01022, EC 1.1.3.17). Catalysed by choline oxidase: BHE16_09330.
2) Betaine aldehyde => Betaine. Betaine aldehyde + NAD+ + H2O <=> Betaine + NADH + 2 H+ (R02565, EC 1.2.1.8). Catalysed by betaine-aldehyde dehydrogenase: BHE16_09325. Alternatively: Betaine aldehyde + NADP+ + H2O <=> Betaine + NADPH + 2 H+ (R02566, EC 1.2.1.8). Catalysed by betaine-aldehyde dehydrogenase: BHE16_09325. Alternatively: Betaine aldehyde + Oxygen + H2O <=> Betaine + Hydrogen peroxide (R08211, EC 1.1.3.17). Catalysed by choline oxidase: BHE16_09330.

## Methionine degradation (module M00035, complete in this genome)
1) L-Methionine => S-Adenosyl-L-methionine. Orthophosphate + Diphosphate + S-Adenosyl-L-methionine <=> ATP + L-Methionine + H2O (R00177, EC 2.5.1.6). Catalysed by S-adenosylmethionine synthetase: BHE16_02450.
2) S-Adenosyl-L-methionine => S-Adenosyl-L-homocysteine. S-Adenosyl-L-methionine + DNA cytosine <=> S-Adenosyl-L-homocysteine + 5-Methylcytosine in DNA (R04858, EC 2.1.1.37). Catalysed by DNA (cytosine-5)-methyltransferase 1: BHE16_09750.
3) S-Adenosyl-L-homocysteine => L-Homocysteine. S-Adenosyl-L-homocysteine + H2O <=> Adenosine + L-Homocysteine (R00192, EC 3.13.2.1). Catalysed by adenosylhomocysteinase: BHE16_05090.
4) L-Serine + L-Homocysteine => L-Cystathionine. L-Serine + L-Homocysteine <=> L-Cystathionine + H2O (R01290, EC 4.2.1.22). Catalysed by cystathionine beta-synthase: BHE16_11170.

## Further reactions
Tetrahydrofolate + N,N-Dimethylglycine => 5,10-Methylenetetrahydrofolate + Sarcosine. N,N-Dimethylglycine + Tetrahydrofolate + Oxygen <=> Sarcosine + 5,10-Methylenetetrahydrofolate + Hydrogen peroxide (R01564, EC 1.5.3.10). Catalysed by dimethylglycine oxidase: BHE16_09345.
Tetrahydrofolate <=> 5,10-Methylenetetrahydrofolate. [Protein]-S8-aminomethyldihydrolipoyllysine + Tetrahydrofolate <=> Dihydrolipoylprotein + 5,10-Methylenetetrahydrofolate + Ammonia (R04125, EC 2.1.2.10). Catalysed by glycine cleavage system T protein (aminomethyltransferase): BHE16_10265.
5,10-Methylenetetrahydrofolate <=> Dihydrofolate. dUMP + 5,10-Methylenetetrahydrofolate <=> Dihydrofolate + dTMP (R02101, EC 2.1.1.45). Catalysed by thymidylate synthase: BHE16_11270.
Dihydrofolate <=> Tetrahydrofolate. Tetrahydrofolate + NAD+ <=> Dihydrofolate + NADH + H+ (R00936, EC 1.5.1.3). Catalysed by dihydrofolate reductase: BHE16_11265.
Dihydrofolate <=> Tetrahydrofolate. Tetrahydrofolate + NADP+ <=> Dihydrofolate + NADPH + H+ (R00939, EC 1.5.1.3). Catalysed by dihydrofolate reductase: BHE16_11265.
5,10-Methylenetetrahydrofolate => 5-Methyltetrahydrofolate. 5-Methyltetrahydrofolate + NAD+ <=> 5,10-Methylenetetrahydrofolate + NADH + H+ (R07168, EC 1.5.1.54). Catalysed by methylenetetrahydrofolate reductase (NADH): BHE16_10085.
5,10-Methenyltetrahydrofolate => Folinic acid. Folinic acid <=> 5,10-Methenyltetrahydrofolate + H2O (R02300, EC 2.1.2.10). Catalysed by glycine cleavage system T protein (aminomethyltransferase): BHE16_10265.
Folinic acid => 5,10-Methenyltetrahydrofolate. ATP + Folinic acid + H+ <=> ADP + Orthophosphate + 5,10-Methenyltetrahydrofolate (R02301, EC 6.3.3.2). Catalysed by 5-formyltetrahydrofolate cyclo-ligase: BHE16_11755.
5,10-Methenyltetrahydrofolate => Tetrahydrofolate. 5'-Phosphoribosylglycinamide + 5,10-Methenyltetrahydrofolate + H2O <=> 5'-Phosphoribosyl-N-formylglycinamide + Tetrahydrofolate (R04326, EC 2.1.2.2). Catalysed by phosphoribosylglycinamide formyltransferase 1: BHE16_05575.
10-Formyltetrahydrofolate => Tetrahydrofolate. 10-Formyltetrahydrofolate + H2O <=> Formate + Tetrahydrofolate (R00944, EC 3.5.1.10). Catalysed by formyltetrahydrofolate deformylase: BHE16_10095.
10-Formyltetrahydrofolate <=> Tetrahydrofolate. 10-Formyltetrahydrofolate + 5'-Phosphoribosylglycinamide <=> Tetrahydrofolate + 5'-Phosphoribosyl-N-formylglycinamide (R04325, EC 2.1.2.2). Catalysed by phosphoribosylglycinamide formyltransferase 1: BHE16_05575.
10-Formyltetrahydrofolate <=> Tetrahydrofolate. 10-Formyltetrahydrofolate + 1-(5'-Phosphoribosyl)-5-amino-4-imidazolecarboxamide <=> Tetrahydrofolate + 1-(5'-Phosphoribosyl)-5-formamido-4-imidazolecarboxamide (R04560, EC 2.1.2.3). Catalysed by phosphoribosylaminoimidazolecarboxamide formyltransferase / IMP cyclohydrolase: BHE16_05555.
Folate => Tetrahydrofolate. Tetrahydrofolate + 2 NAD+ <=> Folate + 2 NADH + 2 H+ (R00937, EC 1.5.1.3). Catalysed by dihydrofolate reductase: BHE16_11265.
Folate => Tetrahydrofolate. Tetrahydrofolate + 2 NADP+ <=> Folate + 2 NADPH + 2 H+ (R00940, EC 1.5.1.3). Catalysed by dihydrofolate reductase: BHE16_11265.
Folate <=> Dihydrofolate. Dihydrofolate + NAD+ <=> Folate + NADH + H+ (R02235, EC 1.5.1.3). Catalysed by dihydrofolate reductase: BHE16_11265.
Folate <=> Dihydrofolate. Dihydrofolate + NADP+ <=> Folate + NADPH + H+ (R02236, EC 1.5.1.3). Catalysed by dihydrofolate reductase: BHE16_11265.

## Other genes on the map
BHE16_10260: glycine dehydrogenase (aminomethyl-transferring) [K00281; EC 1.4.4.2]
BHE16_00555: dihydrolipoyl dehydrogenase [K00382; EC 1.8.1.4]
BHE16_10270: glycine cleavage system protein H [K02437]

## Modules complete in this genome
Tetrahydrofolate biosynthesis, GTP => THF (M00126)
Methionine degradation (M00035)
C1-unit interconversion, prokaryotes (M00140)
Betaine biosynthesis, choline => betaine (M00555)
Glycine cleavage system (M00621)
